Organism: Providencia sneebia DSM 19967. Proteins placed by automatic annotation (unreviewed entries).

Sub-pathway: indole and pyruvate from L-tryptophan
Step 1 of 1: tryptophanase (EC 4.1.99.1). Genes: tnaA (OO7_13289, K8WIB5)
  L-tryptophan + H2O = indole + pyruvate + NH4(+) [RHEA:19553]

Pathway: L-tryptophan degradation via pyruvate pathway (amino-acid degradation) in Providencia sneebia DSM 19967.
